Pathway: Phenylalanine metabolism - Streptomyces okerensis
KEGG pathway soke00360
Organism: Streptomyces okerensis (Prokaryotes > Bacteria > Actinomycetota > Streptomyces)
Projected from a reference pathway through KEGG orthologs, so not all of it need apply to this organism.
Only part of this genome's gene assignments is listed here.
Class: Metabolism > Amino acid metabolism

Reactions
2-Hydroxy-6-ketononatrienedioate => 2-Hydroxy-2,4-pentadienoate. 2-Hydroxy-6-ketononatrienedioate + H2O <=> 2-Hydroxy-2,4-pentadienoate + Fumarate (R06789, EC 3.7.1.14). Catalysed by 2-hydroxy-6-oxonona-2,4-dienedioate hydrolase: ACE1N8_27540.
2-Hydroxy-2,4-pentadienoate => 4-Hydroxy-2-oxopentanoate. 2-Hydroxy-2,4-pentadienoate + H2O <=> 4-Hydroxy-2-oxopentanoate (R02601, EC 4.2.1.80). Catalysed by 2-keto-4-pentenoate hydratase: ACE1N8_27605.
4-Hydroxy-2-oxopentanoate => Acetaldehyde. Acetaldehyde + Pyruvate <=> 4-Hydroxy-2-oxopentanoate (R00750, EC 4.1.3.39). Catalysed by 4-hydroxy 2-oxovalerate aldolase: dmpG (ACE1N8_27615).
Phenylacetyl-CoA => 2-(1,2-Epoxy-1,2-dihydrophenyl)acetyl-CoA. Phenylacetyl-CoA + Oxygen + NADPH + H+ <=> 2-(1,2-Epoxy-1,2-dihydrophenyl)acetyl-CoA + H2O + NADP+ (R09838, EC 1.14.13.149). Catalysed by ring-1,2-phenylacetyl-CoA epoxidase subunit PaaA: paaA (ACE1N8_17725); ring-1,2-phenylacetyl-CoA epoxidase subunit PaaB: paaB (ACE1N8_17720); ring-1,2-phenylacetyl-CoA epoxidase subunit PaaC: paaC (ACE1N8_17715); ring-1,2-phenylacetyl-CoA epoxidase subunit PaaD: paaD (ACE1N8_17710); ring-1,2-phenylacetyl-CoA epoxidase subunit PaaE: paaE (ACE1N8_17705).
2-Hydroxy-6-oxonona-2,4-diene-1,9-dioate => Succinate + 2-Hydroxy-2,4-pentadienoate. 2-Hydroxy-2,4-pentadienoate + Succinate <=> 2-Hydroxy-6-oxonona-2,4-diene-1,9-dioate + H2O (R02603, EC 3.7.1.14). Catalysed by 2-hydroxy-6-oxonona-2,4-dienedioate hydrolase: ACE1N8_27540.
L-Phenylalanine => 2-Phenylacetamide. L-Phenylalanine + Oxygen <=> 2-Phenylacetamide + CO2 (R00698, EC 1.11.1.21). Catalysed by catalase-peroxidase: katG (ACE1N8_02550).
